Organism: Callithrix jacchus

Receptors in cell-cell communication lists:
1. NPFFR1: listed by ConnectomeDB2025; inferred from the human pair; PMID 23911743
2. NPFFR2: listed by ConnectomeDB2025; inferred from the human pair; PMID 23911743
3. QRFPR: listed by ConnectomeDB2025; inferred from the human pair; PMID 12714592, 38897996

Ligand: QRFP